# Selenocompound metabolism - Glaesserella parasuis SH0165
KEGG pathway hap00450
Organism: Glaesserella parasuis SH0165 (Prokaryotes > Bacteria > other Gammaproteobacteria > Glaesserella)
Genes are placed on KEGG's reference pathway by orthology. The organism may not use every step.
Class: Metabolism > Metabolism of other amino acids

Reactions
* Hydrogen selenide => Selenophosphoric acid. ATP + Hydrogen selenide + H2O <=> AMP + Selenophosphoric acid + Orthophosphate (R03595, EC 2.7.9.3). Catalysed by selenide, water dikinase: selD (HAPS_0664).
* L-Seryl-tRNA(Sec) + Selenophosphoric acid => L-Selenocysteinyl-tRNA(Sec). L-Seryl-tRNA(Sec) + Selenophosphoric acid <=> L-Selenocysteinyl-tRNA(Sec) + Orthophosphate (R08219, EC 2.9.1.1). Catalysed by L-seryl-tRNA(Ser) seleniumtransferase: selA (HAPS_1589).
* L-Selenocysteine => L-Selenocystathionine. O-Phosphorylhomoserine + L-Selenocysteine <=> L-Selenocystathionine + Orthophosphate (R04944, EC 2.5.1.48). Catalysed by cystathionine gamma-synthase: metB (HAPS_2273).
* L-Selenocystathionine => Selenohomocysteine. L-Selenocystathionine + H2O <=> Selenohomocysteine + Ammonia + Pyruvate (R04941, EC 4.4.1.13). Catalysed by cysteine-S-conjugate beta-lyase: metC (HAPS_0035).
* Selenohomocysteine => L-Selenomethionine. Selenohomocysteine + 5-Methyltetrahydropteroyltri-L-glutamate <=> L-Selenomethionine + Tetrahydropteroyltri-L-glutamate (R09365, EC 2.1.1.14). Catalysed by 5-methyltetrahydropteroyltriglutamate--homocysteine methyltransferase: metE (HAPS_1354).
* L-Selenomethionine => Selenomethionyl-tRNA(Met). ATP + L-Selenomethionine + tRNA(Met) <=> AMP + Diphosphate + Selenomethionyl-tRNA(Met) (R04773, EC 6.1.1.10). Catalysed by methionyl-tRNA synthetase: metG (HAPS_0149).
* L-Selenocysteine => L-Selenocystathionine. O-Succinyl-L-homoserine + L-Selenocysteine <=> L-Selenocystathionine + Succinate (R04946, EC 2.5.1.48). Catalysed by cystathionine gamma-synthase: metB.
* Selenite => Hydrogen selenide. Hydrogen selenide + 3 NADP+ + 3 H2O <=> Selenite + 3 NADPH + 5 H+ (R03596, EC 1.8.1.9). Catalysed by thioredoxin reductase (NADPH): trxB (HAPS_0983).
* Methylselenic acid => Methaneselenol. 2 NADPH + 2 H+ + Methylselenic acid <=> 2 NADP+ + 2 H2O + Methaneselenol (R09372, EC 1.8.1.9). Catalysed by thioredoxin reductase (NADPH): trxB.
